Complex: Predicted complex ATAD3C-DKK3-PLEKHH1
Organism: Homo sapiens
Complex Portal accession: CPX-12508

Components:
1. ATAD3C (ATPase family AAA domain-containing protein 3C, UniProt Q5T2N8)
2. DKK3 (Dickkopf-related protein 3, UniProt Q9UBP4)
3. PLEKHH1 (Pleckstrin homology domain-containing family H member 1, UniProt Q9ULM0)

hu.MAP: huMAP3_02696.1
Evidence: machine learning method evidence used in automatic assertion (ECO:0008004)